Thiamine diphosphate biosynthesis in Jiangella alba

Class: Cofactor biosynthesis. Proteins placed by automatic annotation (unreviewed entries).

Sub-pathway: 4-amino-2-methyl-5-diphosphomethylpyrimidine from 5-amino-1-(5-phospho-D-ribosyl)imidazole
Step 2 of 3: hydroxymethylpyrimidine kinase (EC 2.7.1.49); phosphooxymethylpyrimidine kinase (EC 2.7.4.7). Genes: SAMN04488561_1386 (A0A1H5J2N9)
  4-amino-5-hydroxymethyl-2-methylpyrimidine + ATP = 4-amino-2-methyl-5-(phosphooxymethyl)pyrimidine + ADP + H(+) [RHEA:23096]
  4-amino-2-methyl-5-(phosphooxymethyl)pyrimidine + ATP = 4-amino-2-methyl-5-(diphosphooxymethyl)pyrimidine + ADP [RHEA:19893]

Sub-pathway: thiamine phosphate from 4-amino-2-methyl-5-diphosphomethylpyrimidine and 4-methyl-5-(2-phosphoethyl)-thiazole
Step 1 of 1: thiamine phosphate synthase (EC 2.5.1.3). Genes: thiE (SAMN04488561_4957, A0A1H5PQD0)
  2-(2-carboxy-4-methylthiazol-5-yl)ethyl phosphate + 4-amino-2-methyl-5-(diphosphooxymethyl)pyrimidine + 2 H(+) = thiamine phosphate + CO2 + diphosphate [RHEA:47848]
  2-[(2R,5Z)-2-carboxy-4-methylthiazol-5(2H)-ylidene]ethyl phosphate + 4-amino-2-methyl-5-(diphosphooxymethyl)pyrimidine + 2 H(+) = thiamine phosphate + CO2 + diphosphate [RHEA:47844]
  4-methyl-5-(2-phosphooxyethyl)-thiazole + 4-amino-2-methyl-5-(diphosphooxymethyl)pyrimidine + H(+) = thiamine phosphate + diphosphate [RHEA:22328]

Sub-pathway: thiamine diphosphate from thiamine phosphate
Step 1 of 1: thiamine-phosphate kinase (EC 2.7.4.16). Genes: thiL (SAMN04488561_0108, A0A1H5C5V9)
  thiamine phosphate + ATP = thiamine diphosphate + ADP [RHEA:15913]

Not placed at a step:
Member: glycine oxidase (EC 1.4.3.19). Genes: SAMN04488561_4956 (A0A1H5PNR6)
  glycine + O2 + H2O = glyoxylate + H2O2 + NH4(+) [RHEA:11532]
Member: thiazole synthase (EC 2.8.1.10). Genes: thiG (SAMN04488561_4954, A0A1H5PQN8)
  [ThiS sulfur-carrier protein]-C-terminal-Gly-aminoethanethioate + 2-iminoacetate + 1-deoxy-D-xylulose 5-phosphate = [ThiS sulfur-carrier protein]-C-terminal Gly-Gly + 2-[(2R,5Z)-2-carboxy-4-methylthiazol-5(2H)-ylidene]ethyl phosphate + 2 H2O + H(+) [RHEA:26297]
